One subsystem of EMBL GEMs Actinopolyspora righensis DSM 45501, a genome-scale metabolic model of Actinopolyspora righensis DSM 45501: 7 reactions and 8 genes.
The model file names no subsystems; reactions are grouped by the subsystem or pathway that their identifiers have in BiGG, VMH, KEGG or MetaCyc, so a group may be only a fragment of its pathway.

reaction | equation | compartment | EC | gene rule | PMID
Isocitrate lyase | Isocitrate → Glyoxylate + Succinate | cytosol | 4.1.3.1 | WP_092630723.1 | -
Malate synthase | Acetyl-CoA + Glyoxylate + H2O → CoA + H+ + L-Malate | cytosol | 2.3.3.9 | WP_092979447.1 | -
Malic enzyme (NAD) | L-Malate + NAD+ → CO2 + NADH + Pyruvate | cytosol | 1.1.1.39 | WP_092981713.1 | -
Malic enzyme (NADP) | L-Malate + NADP+ → CO2 + NADPH + Pyruvate | cytosol | 1.1.1.40 | WP_092974172.1 or WP_092981713.1 | -
Inorganic diphosphatase | H2O + Diphosphate → H+ + 2 Phosphate | cytosol | 3.6.1.1 | WP_092628268.1 or WP_092979607.1 or WP_092979617.1 | -
Inorganic triphosphatase | H2O + Inorganic triphosphate → H+ + Phosphate + Diphosphate | cytosol | 3.6.1.25 | WP_092979617.1 | -
Phosphoenolpyruvate carboxykinase | ATP + Oxaloacetate → ADP + CO2 + Phosphoenolpyruvate | cytosol | 4.1.1.49 | WP_092980526.1 | -

Subsystem: Anaplerotic Reactions